XMP biosynthesis via salvage pathway in Novacetimonas maltaceti

Class: Purine metabolism. Proteins placed by automatic annotation (unreviewed entries).

Sub-pathway: XMP from xanthine
Step 1 of 1: xanthine phosphoribosyltransferase (EC 2.4.2.22); hypoxanthine phosphoribosyltransferase (EC 2.4.2.8). Genes: gpt (KMAL_05830, A0A2S3W4R4)
  XMP + diphosphate = xanthine + 5-phospho-alpha-D-ribose 1-diphosphate [RHEA:10800]
  GMP + diphosphate = guanine + 5-phospho-alpha-D-ribose 1-diphosphate [RHEA:25424]
  IMP + diphosphate = hypoxanthine + 5-phospho-alpha-D-ribose 1-diphosphate [RHEA:17973]
